Pathway: Phototransduction - fly - Drosophila erecta
KEGG pathway der04745
Organism: Drosophila erecta (Eukaryotes > Animals > Insects > Diptera)
Derived from the reference map by orthology, which does not show that the pathway is active here.
Class: Organismal Systems > Sensory system

## Interactions and regulation
Trpgamma/trp binds inaD.
inaD binds TpnC25D group (TpnC25D, TpnC73F, Eip63F-1, 6541083 [CALM], 6542570 [CALM], 6542827 [CALM], 6544905 [CALM], 6546852 [CALM], 6547365 [CALM], 6553451 [CALM], 6554281 [CALM], 6554316 [CALM], 6554317 [CALM]) and trpl.
TpnC25D group binds ninaC.
ninaC binds 6542573 [ACTB_G1] group (6542573 [ACTB_G1], 6544283 [ACTB_G1], 6547825 [ACTB_G1], 6551195 [ACTB_G1], 6553157 [ACTB_G1], 6553473 [ACTB_G1]).
Plc21C/norpA binds inaD.
Pkc53E binds inaD.
Arr2 binds ninaC.
CaMKII inhibits Arr2 by phosphorylation.
Arr2 inhibits ninaE.
ninaE activates Ggamma30A group (Ggamma30A, Gbeta76C, Galphaq, 6546729 [GNAQ]).
Ggamma30A group activates Plc21C/norpA.
Plc21C/norpA activates Diacylglycerol and D-myo-Inositol 1,4,5-trisphosphate.
Diacylglycerol activates Pkc53E.
Pkc53E activates Trpgamma/trp by phosphorylation.
D-myo-Inositol 1,4,5-trisphosphate activates Itpr.
Arachidonate activates Trpgamma/trp.
Calcium cation activates Pkc53E.
Gprk1 inhibits ninaE by phosphorylation.
Calcium cation binds TpnC25D group.
Arr2 changes state to Arr2.
Calcium cation acts indirectly on Trpgamma/trp.
rdgC activates ninaE by dephosphorylation.
ninaE binds (3R)-11-cis-3-Hydroxyretinal/(3S)-11-cis-3-Hydroxyretinal.
Gprk1 inhibits ninaE.
ninaE binds (3R)-all-trans-3-Hydroxyretinal/(3S)-all-trans-3-Hydroxyretinal.

## Genes
ninaE (6553938): opsin Rh1 [K13802]
Galphaq (6546790): G protein alpha q subunit isoform X1 [K04634]
6546729: G protein alpha q subunit [K04634]
Gbeta76C (6545406): guanine nucleotide-binding protein subunit beta-2 [K07972]
Ggamma30A (6542531): guanine nucleotide-binding protein subunit gamma-e [K04547]
Plc21C (6543319): 1-phosphatidylinositol 4,5-bisphosphate phosphodiesterase classes I and II isoform X1 [K05858; EC 3.1.4.11]
norpA (6551005): 1-phosphatidylinositol 4,5-bisphosphate phosphodiesterase isoform X1 [K05858; EC 3.1.4.11]
Trpgamma (6547500): transient receptor potential-gamma protein isoform X1 [K04967]
trp (6554434): transient receptor potential protein [K04967]
trpl (6543310): transient-receptor-potential-like protein isoform X2 [K13803]
inaD (6547400): inactivation-no-after-potential D protein [K13804]
Pkc53E (6547961): protein kinase C, brain isozyme isoform X1 [K02677; EC 2.7.11.13]
TpnC73F (6543696): troponin C [K02183]
Eip63F-1 (6546408): calcium-binding protein E63-1 isoform X1 [K02183]
6542570: neo-calmodulin [K02183]
6542827: calmodulin-1 [K02183]
6541083: calmodulin-2/4 [K02183]
6544905: calmodulin-2/4 [K02183]
6547365: calmodulin [K02183]
6554317: calmodulin [K02183]
6546852: calmodulin [K02183]
6554316: calmodulin-related protein 97A [K02183]
6554281: calmodulin [K02183]
TpnC25D (6540647): troponin C [K02183]
6553451: calmodulin-like protein 4 [K02183]
ninaC (6542815): neither inactivation nor afterpotential protein C [K08834; EC 2.7.11.1]
6551195: actin-5C [K05692]
6542573: actin-42A [K05692]
Arr2 (6545391): phosrestin-1 [K13805]
Itpr (6552808): inositol 1,4,5-trisphosphate receptor [K04958]
Gprk1 (6541861): G protein-coupled receptor kinase 1 isoform X1 [K00910; EC 2.7.11.15]
CaMKII (6555827): calcium/calmodulin-dependent protein kinase type II alpha chain isoform X1 [K04515; EC 2.7.11.17]
inaE (6550863): sn1-specific diacylglycerol lipase alpha isoform X1 [K13806; EC 3.1.1.116]
rdgC (6544734): serine/threonine-protein phosphatase rdgC isoform X1 [K13807; EC 3.1.3.16]
